Organism: Pseudothauera hydrothermalis GD-2, genome GCF_003345255.1 (Betaproteobacteria); 1 of 17 orthologous groups of one pathway present.

- Ycf37, Photosystem I assembly protein Ycf37, contains TPR repeats (COG5714): DIE29_RS10145 (WP_102041209.1, 372 aa)
Not found in this genome: PsaA (COG5701), PsaB (COG5702), PsaC (COG5703), PsaD (COG5704), PsaE (COG5705), PsaF (COG5706), PsaI (COG5707), PsaJ (COG5708), PsaK (COG5709), PsaL (COG5710), PsaM (COG5711), Ycf4 (COG5712), Ycf3 (COG5713), Ycf33 (COG5715), LHCA5 (COG5743), PsaX (COG5745)

Pathway or system: Photosystem I.
